EMBL GEMs Thioclava atlantica 13D2W 2: Methionine Metabolism
Organism: Thioclava atlantica 13D2W 2
13 reactions and 11 genes.
The model file names no subsystems; reactions are grouped by the subsystem or pathway that their identifiers have in BiGG, VMH, KEGG or MetaCyc, so a group may be only a fragment of its pathway.

reaction | equation | compartment | EC | gene rule | PMID
Adenosylhomocysteinase | S-Adenosyl-L-homocysteine + H2O <=> Adenosine + L-Homocysteine | cytosol | 3.3.1.1 | WP_038145776.1 | -
Methionine synthase | 5-Methyltetrahydrofolate + L-Homocysteine => H+ + L-Methionine + 5,6,7,8-Tetrahydrofolate | cytosol | 2.1.1.13 | WP_038146963.1 | -
Methionine adenosyltransferase | ATP + H2O + L-Methionine => S-Adenosyl-L-methionine + Phosphate + Diphosphate | cytosol | 2.5.1.6 | WP_038146917.1 | -
Methionine oxidation (spontaneous) | Hydrogen peroxide + L-Methionine => H2O + L-Methionine Sulfoxide | cytosol | - | none (spontaneous) | -
L-methionine-S-oxide reductase | L-Methionine Sulfoxide + Reduced thioredoxin => H2O + L-Methionine + Oxidized thioredoxin | cytosol | 1.8.4.14 | WP_038142555.1 or (WP_038144174.1 and WP_038145022.1) or (WP_038145022.1 and WP_038145799.1) | -
Methionine oxidation 2 (spontaneous) | Hydrogen peroxide + L-Methionine => H2O + L-methionine-R-sulfoxide | cytosol | - | none (spontaneous) | -
L-methionine-R-sulfoxide reductase | L-methionine-R-sulfoxide + Reduced thioredoxin => H2O + L-Methionine + Oxidized thioredoxin | cytosol | 1.8.4.14 | WP_038142555.1 | -
Homoserine O trans acetylase | Acetyl-CoA + L-Homoserine <=> CoA + O Acetyl L homoserine | cytosol | 2.3.1.31 | WP_038142655.1 or WP_038145979.1 or WP_038147975.1 | -
O acetylhomoserine  thiol  lyase | Hydrogen sulfide + O Acetyl L homoserine => Acetate + H+ + L-Homocysteine | cytosol | 2.5.1.49 | WP_038142655.1 | -
Homoserine O-succinyltransferase | L-Homoserine + Succinyl-CoA => CoA + O-Succinyl-L-homoserine | cytosol | 2.3.1.46 | WP_038145979.1 | -
O-succinylhomoserine lyase (L-cysteine) | L-Cysteine + O-Succinyl-L-homoserine => L-Cystathionine + H+ + Succinate | cytosol | 2.5.1.48 | WP_038142655.1 | -
Cystathionine b-lyase | L-Cystathionine + H2O => L-Homocysteine + Ammonium + Pyruvate | cytosol | 4.4.1.8 | WP_038142655.1 or WP_038146659.1 | -
O-succinylhomoserine lyase (H2S) | Hydrogen sulfide + O-Succinyl-L-homoserine => H+ + L-Homocysteine + Succinate | cytosol | 2.5.1.48 | WP_038142655.1 | -

Genes: WP_038145776.1, WP_038142655.1, WP_038146659.1, WP_038145979.1, WP_038147975.1, WP_038146917.1, WP_038146963.1, WP_038142555.1, WP_038144174.1, WP_038145022.1, WP_038145799.1